Organism: Marchantia polymorpha
Source: MapMan bin assignment (MapMan store resource 538)

Genes assigned to this bin (1):
- mapoly0072s0096

MapMan bin: RNA processing > organelle machinery > RNA modification > A-to-I RNA editing > chloroplast-tRNA adenosine deaminase
Identifier: 16.6.2.3.1
Parent bin: RNA processing > organelle machinery > RNA modification > A-to-I RNA editing
